# Protein translocation > mitochondrion > inner mitochondrion membrane TIM translocation system > component Pam16

Organism: Panicum hallii
Source: MapMan bin assignment (PLAZA 5.0)

Genes assigned to this bin (2):
- Pahal.5G011400
- Pahal.9G219400

Identifier: 23.2.3.1
Parent bin: Protein translocation > mitochondrion > inner mitochondrion membrane TIM translocation system
